L-leucine biosynthesis in Trueperella pecoris

Class: Amino-acid biosynthesis. Proteins placed by automatic annotation (unreviewed entries).

Sub-pathway: L-leucine from 3-methyl-2-oxobutanoate
Step 1 of 4: 2-isopropylmalate synthase (EC 2.3.3.13). Genes: leuA (INS88_05695, A0A7M1QSF8)
  3-methyl-2-oxobutanoate + acetyl-CoA + H2O = (2S)-2-isopropylmalate + CoA + H(+) [RHEA:21524]
Step 2 of 4: 3-isopropylmalate dehydratase (EC 4.2.1.33). Genes: leuC (INS88_06360, A0A7M1QS75), leuD (INS88_06355, A0A7M1QSC6)
  (2R,3S)-3-isopropylmalate = (2S)-2-isopropylmalate [RHEA:32287]
Step 3 of 4: 3-isopropylmalate dehydrogenase (EC 1.1.1.85). Genes: leuB (INS88_03050, A0A7M1QVY1)
  (2R,3S)-3-isopropylmalate + NAD(+) = 4-methyl-2-oxopentanoate + CO2 + NADH [RHEA:32271]
Step 4 of 4: branched-chain-amino-acid transaminase (EC 2.6.1.42). Genes: INS88_03055 (A0A7M1QWI7)
  L-isoleucine + 2-oxoglutarate = (S)-3-methyl-2-oxopentanoate + L-glutamate [RHEA:24801]
  L-valine + 2-oxoglutarate = 3-methyl-2-oxobutanoate + L-glutamate [RHEA:24813]
  L-leucine + 2-oxoglutarate = 4-methyl-2-oxopentanoate + L-glutamate [RHEA:18321]
